Gut microbiome atlas model msp_0319: Lysine biosynthesis
Organism: unclassified Clostridiales 5 (metagenomic species pangenome msp_0319)
12 reactions.
The model file names no subsystems; reactions are grouped by the subsystem or pathway that their identifiers have in BiGG, VMH, KEGG or MetaCyc, so a group may be only a fragment of its pathway.

1. L-2-Aminoadipate:2-oxoglutarate aminotransferase, EC 2.6.1.39
   2-Oxoglutarate + L-2-Aminoadipate ⇌ L-Glutamate + 2-Oxoadipate  (cytosol)

2. Acetyl-L,L-diaminopimelate aminotransferase, EC 2.6.1.-
   2-Oxoglutarate + N-acetyl-LL-2,6-diaminopimelate ⇌ L-Glutamate + L-2-Acetamido-6-oxopimelate  (cytosol)

3. Acetyl-CoA:L-2,3,4,5-tetrahydrodipicolinate N2-acetyltransferase, EC 2.3.1.89
   H2O + Acetyl-CoA + tetrahydrodipicolinate ⇌ CoA + L-2-Acetamido-6-oxopimelate  (cytosol)

4. N6-Acetyl-LL-2,6-diaminoheptanedioate amidohydrolase, EC 3.5.1.47
   H2O + N-acetyl-LL-2,6-diaminopimelate → Acetate + LL-2,6-Diaminopimelate  (cytosol)

5. N-Succinyl-LL-2,6-diaminoheptanedioate amidohydrolase, EC 3.5.1.18
   H2O + N-Succinyl-L-2,6-diaminopimelate ⇌ Succinate + LL-2,6-Diaminopimelate  (cytosol)

6. LL-2,6-Diaminoheptanedioate 2-epimerase, EC 5.1.1.7
   LL-2,6-Diaminopimelate ⇌ meso-2,6-Diaminopimelate  (cytosol)

7. meso-2,6-Diaminoheptanedioate carboxy-lyase, EC 4.1.1.20
   H+ + meso-2,6-Diaminopimelate → CO2 + L-Lysine  (cytosol)

8. N6-(L-1,3-Dicarboxypropyl)-L-lysine:NAD+ oxidoreductase, EC 1.5.1.7
   NADH + 2-Oxoglutarate + L-Lysine + H+ → H2O + NAD + Saccharopine  (cytosol)

9. UDP-N-acetylmuramoyl-L-alanyl-D-glutamate:meso-2,6-, EC 6.3.2.13
   ATP + meso-2,6-Diaminopimelate + UDP-N-acetylmuramoyl-L-alanyl-D-glutamate → ADP + Phosphate + H+ + UDP-N-acetylmuramoyl-L-alanyl-D-gamma-glutamyl-meso-2-6-diaminopimelate  (cytosol)

10. UDP-N-acetylmuramoyl-L-alanyl-D-glutamyl-meso-2,6-, EC 6.3.2.10, 6.3.2.15
   ATP + Ala-Ala + UDP-N-acetylmuramoyl-L-alanyl-D-gamma-glutamyl-meso-2-6-diaminopimelate → ADP + Phosphate + H+ + UDP-N-acetylmuramoyl-L-alanyl-D-glutamyl-6-carboxy-L-lysyl-D-alanyl- D-alanine  (cytosol)

11. 2,3,4,5-Tetrahydrodipicolinate:NAD+ oxidoreductase, EC 1.3.1.26
   NAD + tetrahydrodipicolinate ⇌ NADH + H+ + Dihydrodipicolinate  (cytosol)

12. 2,3,4,5-Tetrahydrodipicolinate:NADP+ oxidoreductase, EC 1.3.1.26
   NADP + tetrahydrodipicolinate ⇌ NADPH + H+ + Dihydrodipicolinate  (cytosol)